Glycine, serine and threonine metabolism - Qipengyuania xiapuensis
KEGG pathway qxi00260
Organism: Qipengyuania xiapuensis (Prokaryotes > Bacteria > Alphaproteobacteria > Qipengyuania)
Derived from the reference map by orthology, which does not show that the pathway is active here.
Only part of this genome's gene assignments is listed here.
Class: Metabolism > Amino acid metabolism

Serine is derived from 3-phospho-D-glycerate, an intermediate of glycolysis, and glycine is derived from serine. Threonine is an essential amino acid, which animals cannot synthesize. In bacteria and plants, threonine is derived from aspartate.

Serine biosynthesis, glycerate-3P => serine (module M00020, complete in this genome)
1. 3-Phospho-D-glycerate <=> 3-Phosphonooxypyruvate. 3-Phospho-D-glycerate + NAD+ <=> 3-Phosphonooxypyruvate + NADH + H+ (R01513, EC 1.1.1.95). Catalysed by D-3-phosphoglycerate dehydrogenase / 2-oxoglutarate reductase: serA (K3162_04960).
2. 3-Phosphonooxypyruvate <=> O-Phospho-L-serine. O-Phospho-L-serine + 2-Oxoglutarate <=> 3-Phosphonooxypyruvate + L-Glutamate (R04173, EC 2.6.1.52). Catalysed by phosphoserine aminotransferase: K3162_04965.
3. O-Phospho-L-serine => L-Serine. O-Phospho-L-serine + H2O <=> L-Serine + Orthophosphate (R00582, EC 3.1.3.3). Catalysed by phosphoserine phosphatase: serB (K3162_00095).

Glycine cleavage system (module M00621, partly present)
1. Glycine + Lipoylprotein <=> [Protein]-S8-aminomethyldihydrolipoyllysine + CO2 (R03425, EC 1.4.4.2). Catalysed by glycine cleavage system P protein (glycine dehydrogenase) subunit 1: gcvPA (K3162_10615).
2. [Protein]-S8-aminomethyldihydrolipoyllysine + Tetrahydrofolate <=> Dihydrolipoylprotein + 5,10-Methylenetetrahydrofolate + Ammonia (R04125, EC 2.1.2.10). Catalysed by glycine cleavage system T protein (aminomethyltransferase): gcvT (K3162_10600).
3. Dihydrolipoylprotein => Lipoylprotein. Dihydrolipoylprotein + NAD+ <=> Lipoylprotein + NADH + H+ (R03815, EC 1.8.1.4). Catalysed by dihydrolipoyl dehydrogenase: lpdA (K3162_01515), lpdA (K3162_02555).
4. From the substrate of step 2: Glycine + Tetrahydrofolate => Ammonia + 5,10-Methylenetetrahydrofolate. Glycine + Tetrahydrofolate + NAD+ <=> 5,10-Methylenetetrahydrofolate + Ammonia + CO2 + NADH + H+ (R01221, EC 1.4.1.27). Catalysed by glycine cleavage system P protein (glycine dehydrogenase) subunit 1: gcvPA; dihydrolipoyl dehydrogenase: lpdA; glycine cleavage system T protein (aminomethyltransferase): gcvT; glycine cleavage system H protein: gcvH (K3162_10605).

Further reactions
* L-Homoserine => O-Phospho-L-homoserine. ATP + L-Homoserine <=> ADP + O-Phospho-L-homoserine (R01771, EC 2.7.1.39). Catalysed by homoserine kinase type II: thrB (K3162_11425).
* O-Phospho-L-homoserine => L-Threonine. O-Phospho-L-homoserine + H2O <=> L-Threonine + Orthophosphate (R01466, EC 4.2.3.1). Catalysed by threonine synthase: thrC (K3162_04195).
* Glycine => 5-Aminolevulinate. Succinyl-CoA + Glycine <=> 5-Aminolevulinate + CoA + CO2 (R00830, EC 2.3.1.37). Catalysed by 5-aminolevulinate synthase: hemA (K3162_12695).
* L-Serine => L-Tryptophan. L-Serine + Indoleglycerol phosphate <=> L-Tryptophan + D-Glyceraldehyde 3-phosphate + H2O (R02722, EC 4.2.1.20). Catalysed by tryptophan synthase alpha chain: trpA (K3162_02095).
* 2-Phospho-D-glycerate <=> 3-Phospho-D-glycerate (R01518, EC 5.4.2.11). Catalysed by 2,3-bisphosphoglycerate-dependent phosphoglycerate mutase: gpmA (K3162_08825).

Modules complete in this genome
* Serine biosynthesis, glycerate-3P => serine (M00020)
